Pathway: Folate biosynthesis - Modestobacter italicus
KEGG pathway mmar00790
Organism: Modestobacter italicus (Prokaryotes > Bacteria > Actinomycetota > Modestobacter)
Projected from a reference pathway through KEGG orthologs, so not all of it need apply to this organism.
Class: Metabolism > Metabolism of cofactors and vitamins

[Tetrahydrofolate biosynthesis, GTP => THF (module M00126, complete in this genome)]
1) GTP => Formamidopyrimidine nucleoside triphosphate. GTP + H2O <=> Formamidopyrimidine nucleoside triphosphate (R00428, EC 3.5.4.16). Catalysed by GTP cyclohydrolase IA: folE (MODMU_0727).
2) Formamidopyrimidine nucleoside triphosphate => 2,5-Diaminopyrimidine nucleoside triphosphate. Formamidopyrimidine nucleoside triphosphate + H2O <=> 2,5-Diaminopyrimidine nucleoside triphosphate + Formate (R05046, EC 3.5.4.16). Catalysed by GTP cyclohydrolase IA: folE.
3) 2,5-Diaminopyrimidine nucleoside triphosphate <=> 2,5-Diamino-6-(5'-triphosphoryl-3',4'-trihydroxy-2'-oxopentyl)-amino-4-oxopyrimidine (R05048, EC 3.5.4.16). Catalysed by GTP cyclohydrolase IA: folE.
4) 2,5-Diamino-6-(5'-triphosphoryl-3',4'-trihydroxy-2'-oxopentyl)-amino-4-oxopyrimidine => 7,8-Dihydroneopterin 3'-triphosphate. 7,8-Dihydroneopterin 3'-triphosphate + H2O <=> 2,5-Diamino-6-(5'-triphosphoryl-3',4'-trihydroxy-2'-oxopentyl)-amino-4-oxopyrimidine (R04639, EC 3.5.4.16). Catalysed by GTP cyclohydrolase IA: folE.
5) 7,8-Dihydroneopterin 3'-triphosphate => Dihydroneopterin phosphate. Reaction R04638. No gene is listed for this step.
6) Dihydroneopterin phosphate => 7,8-Dihydroneopterin. Reaction R04621. No gene is listed for this step.
- Alternative to steps 5-6: 7,8-Dihydroneopterin 3'-triphosphate => 7,8-Dihydroneopterin. 7,8-Dihydroneopterin 3'-triphosphate + 3 H2O <=> 7,8-Dihydroneopterin + 3 Orthophosphate (R04620, EC 3.1.3.1). Catalysed by alkaline phosphatase: phoA (MODMU_2822), MODMU_4226; alkaline phosphatase D: MODMU_2137.
7) 7,8-Dihydroneopterin => 6-(Hydroxymethyl)-7,8-dihydropterin. 7,8-Dihydroneopterin <=> Glycolaldehyde + 6-(Hydroxymethyl)-7,8-dihydropterin (R03504, EC 4.1.2.25). Catalysed by 7,8-dihydroneopterin aldolase/epimerase/oxygenase: folB (MODMU_0729).
8) 6-(Hydroxymethyl)-7,8-dihydropterin => 6-Hydroxymethyl-7,8-dihydropterin diphosphate. ATP + 6-(Hydroxymethyl)-7,8-dihydropterin <=> AMP + 6-Hydroxymethyl-7,8-dihydropterin diphosphate (R03503, EC 2.7.6.3). Catalysed by 2-amino-4-hydroxy-6-hydroxymethyldihydropteridine diphosphokinase: folK (MODMU_0730).
9) From the product of step 7: 6-(Hydroxymethyl)-7,8-dihydropterin => Dihydropteroate. 6-(Hydroxymethyl)-7,8-dihydropterin + 4-Aminobenzoate <=> Dihydropteroate + H2O (R03066, EC 2.5.1.15). Catalysed by dihydropteroate synthase: folP (MODMU_0310), folP (MODMU_0728), MODMU_3079.
10) From the product of step 8: 6-Hydroxymethyl-7,8-dihydropterin diphosphate => Dihydropteroate. 6-Hydroxymethyl-7,8-dihydropterin diphosphate + 4-Aminobenzoate <=> Diphosphate + Dihydropteroate (R03067, EC 2.5.1.15). Catalysed by dihydropteroate synthase: folP, MODMU_3079.
11) Dihydropteroate => Dihydrofolate. ATP + Dihydropteroate + L-Glutamate <=> ADP + Orthophosphate + Dihydrofolate (R02237, EC 6.3.2.12, 6.3.2.17). Catalysed by dihydrofolate synthase / folylpolyglutamate synthase: folC (MODMU_1713).
12) Dihydrofolate <=> Tetrahydrofolate. Tetrahydrofolate + NAD+ <=> Dihydrofolate + NADH + H+ (R00936, EC 1.5.1.3). Catalysed by dihydrofolate reductase: folA (MODMU_4340). Alternatively: Tetrahydrofolate + NADP+ <=> Dihydrofolate + NADPH + H+ (R00939, EC 1.5.1.3). Catalysed by dihydrofolate reductase: folA.

[Molybdenum cofactor biosynthesis, GTP => molybdenum cofactor (module M00880, partly present)]
1) GTP => (8S)-3',8-Cyclo-7,8-dihydroguanosine 5'-triphosphate. GTP + S-Adenosyl-L-methionine + Reduced acceptor <=> (8S)-3',8-Cyclo-7,8-dihydroguanosine 5'-triphosphate + 5'-Deoxyadenosine + L-Methionine + Acceptor (R09394, EC 4.1.99.22). Catalysed by GTP 3',8-cyclase: moaA (MODMU_5448).
2) (8S)-3',8-Cyclo-7,8-dihydroguanosine 5'-triphosphate => Precursor Z. (8S)-3',8-Cyclo-7,8-dihydroguanosine 5'-triphosphate + H2O <=> Precursor Z + Diphosphate (R11372, EC 4.6.1.17). Catalysed by cyclic pyranopterin monophosphate synthase: moaC (MODMU_4880).
3) Precursor Z => Molybdopterin. Precursor Z + 2 Thiocarboxy-[sulfur-carrier protein] <=> Molybdopterin + 2 Sulfur-carrier protein (R09395, EC 2.8.1.12). Catalysed by molybdopterin synthase catalytic subunit: moaE (MODMU_5452).
4) Molybdopterin => Adenylated molybdopterin. Reaction R09726. No gene is listed for this step.
5) Adenylated molybdopterin => Molybdoenzyme molybdenum cofactor. Adenylated molybdopterin + Molybdate <=> Molybdoenzyme molybdenum cofactor + AMP + H2O (R09735, EC 2.10.1.1). Catalysed by molybdopterin molybdotransferase: moaE (MODMU_4879), moeA (MODMU_0933).

[Further reactions]
- GTP => 2,5-Diamino-6-(5-phospho-D-ribosylamino)pyrimidin-4(3H)-one. GTP + 4 H2O <=> Formate + 2,5-Diamino-6-(5-phospho-D-ribosylamino)pyrimidin-4(3H)-one + 2 Orthophosphate (R00425, EC 3.5.4.25). Catalysed by 3,4-dihydroxy 2-butanone 4-phosphate synthase / GTP cyclohydrolase II: ribBA (MODMU_3298).
- 7,8-Dihydroneopterin => 7,8-Dihydroxanthopterin. 7,8-Dihydroneopterin + Oxygen <=> 7,8-Dihydroxanthopterin + Formate + Glycolaldehyde (R11037, EC 1.13.11.81). Catalysed by 7,8-dihydroneopterin aldolase/epimerase/oxygenase: folB.
- 7,8-Dihydroneopterin <=> 7,8-Dihydromonapterin (R11073, EC 5.1.99.8). Catalysed by 7,8-dihydroneopterin aldolase/epimerase/oxygenase: folB.
- Dihydrofolate <=> Folate. Dihydrofolate + NAD+ <=> Folate + NADH + H+ (R02235, EC 1.5.1.3). Catalysed by dihydrofolate reductase: folA.
- Folate => Tetrahydrofolate. Tetrahydrofolate + 2 NAD+ <=> Folate + 2 NADH + 2 H+ (R00937, EC 1.5.1.3). Catalysed by dihydrofolate reductase: folA.
- Tetrahydrofolate <=> THF-L-glutamate. ATP + Tetrahydrofolate + L-Glutamate <=> ADP + Orthophosphate + THF-L-glutamate (R00942, EC 6.3.2.17). Catalysed by dihydrofolate synthase / folylpolyglutamate synthase: folC.
- Folate => Tetrahydrofolate. Tetrahydrofolate + 2 NADP+ <=> Folate + 2 NADPH + 2 H+ (R00940, EC 1.5.1.3). Catalysed by dihydrofolate reductase: folA.
- Dihydrofolate <=> Folate. Dihydrofolate + NADP+ <=> Folate + NADPH + H+ (R02236, EC 1.5.1.3). Catalysed by dihydrofolate reductase: folA.
- 4a-Hydroxytetrahydrobiopterin => Dihydrobiopterin. 4a-Hydroxytetrahydrobiopterin <=> Dihydrobiopterin + H2O (R04734, EC 4.2.1.96). Catalysed by 4a-hydroxytetrahydrobiopterin dehydratase: MODMU_1120.
- 7,8-Dihydrobiopterin => Tetrahydrobiopterin. Tetrahydrobiopterin + NADP+ <=> 7,8-Dihydrobiopterin + NADPH + H+ (R11765, EC 1.5.1.3). Catalysed by dihydrofolate reductase: folA.
- Molybdoenzyme molybdenum cofactor => Guanylyl molybdenum cofactor. Molybdoenzyme molybdenum cofactor + GTP <=> Guanylyl molybdenum cofactor + Diphosphate (R11581, EC 2.7.7.77). Catalysed by molybdenum cofactor guanylyltransferase: mobA (MODMU_4886).
- Chorismate => 4-Amino-4-deoxychorismate. Chorismate + L-Glutamine <=> 4-Amino-4-deoxychorismate + L-Glutamate (R01716, EC 2.6.1.85). Catalysed by para-aminobenzoate synthetase component II: pabA (MODMU_0022); para-aminobenzoate synthetase / 4-amino-4-deoxychorismate lyase: pab (MODMU_2852).
- 4-Amino-4-deoxychorismate => 4-Aminobenzoate. 4-Amino-4-deoxychorismate <=> 4-Aminobenzoate + Pyruvate (R05553, EC 4.1.3.38). Catalysed by 4-amino-4-deoxychorismate lyase: MODMU_5033; para-aminobenzoate synthetase / 4-amino-4-deoxychorismate lyase: pab.
- THF-polyglutamate <=> THF-polyglutamate. ATP + THF-polyglutamate(n) + L-Glutamate <=> ADP + Orthophosphate + THF-polyglutamate(n+1) (R04241, EC 6.3.2.17). Catalysed by dihydrofolate synthase / folylpolyglutamate synthase: folC.

[Compounds on the reference map, across all species]
GTP; Tetrahydrofolate; 5-Phospho-alpha-D-ribose 1-diphosphate; 4-Hydroxybenzoate; Chorismate; Glycolaldehyde; Dihydrobiopterin; Tetrahydrobiopterin; Dihydrofolate; Folate; 4-Aminobenzoate; Sepiapterin; Dihydropteroate; 5,6,7,8-Tetrahydromethanopterin; 6-(Hydroxymethyl)-7,8-dihydropterin; 2,5-Diamino-6-(5-phospho-D-ribosylamino)pyrimidin-4(3H)-one; Pyrimidodiazepine; 7,8-Dihydrobiopterin; THF-polyglutamate; 6-Pyruvoyltetrahydropterin; 6-Lactoyl-5,6,7,8-tetrahydropterin; 6-Hydroxymethyl-7,8-dihydropterin diphosphate; 7,8-Dihydroneopterin; 7,8-Dihydroneopterin 3'-triphosphate; Formamidopyrimidine nucleoside triphosphate; 2,5-Diaminopyrimidine nucleoside triphosphate; Molybdopterin; Dihydroneopterin phosphate; Neopterin; 7,8-Dihydromethanopterin; 2,5-Diamino-6-(5'-triphosphoryl-3',4'-trihydroxy-2'-oxopentyl)-amino-4-oxopyrimidine; Biopterin; THF-L-glutamate; 4-Amino-4-deoxychorismate; 4a-Hydroxytetrahydrobiopterin; 7-Cyano-7-carbaguanine; 7-Aminomethyl-7-carbaguanine; Molybdoenzyme molybdenum cofactor; Precursor Z; Tetrahydrosarcinapterin; Adenylated molybdopterin; Guanylyl molybdenum cofactor; 6-Carboxy-5,6,7,8-tetrahydropterin; 7-Carboxy-7-carbaguanine; L-threo-Tetrahydrobiopterin; 4-(beta-D-Ribofuranosyl)aniline 5'-phosphate; N-[(7,8-Dihydropterin-6-yl)methyl]-4-(beta-D-ribofuranosyl)aniline 5'-phosphate; 7,8-Dihydroneopterin 2'-phosphate; 7,8-Dihydroneopterin 2',3'-cyclic phosphate; 5,6,7,8-Tetrahydromonapterin; 7,8-Dihydromonapterin; 7,8-Dihydroxanthopterin; 7,8-Dihydromonapterin 3'-triphosphate; 4-(beta-D-Ribofuranosyl)phenol 5'-phosphate; (8S)-3',8-Cyclo-7,8-dihydroguanosine 5'-triphosphate; Cytidylyl molybdenum cofactor; Thio-molybdenum cofactor; 6-(1'-Hydroxy-2'-oxopropyl)-tetrahydropterin

[Modules complete in this genome]
- Tetrahydrofolate biosynthesis, GTP => THF (M00126)

[Related pathways]
- Purine metabolism; Benzoate degradation; Phenylalanine, tyrosine and tryptophan biosynthesis; One carbon pool by folate; Methane metabolism
